Signaling pathways regulating pluripotency of stem cells - Bubalus bubalis (water buffalo)
KEGG pathway bbub04550
Organism: Bubalus bubalis (water buffalo) (Eukaryotes > Animals > Mammals > Artiodactyla)
Derived from the reference map by orthology, which does not show that the pathway is active here.
Class: Cellular Processes > Cellular community - eukaryotes

Pluripotent stem cells (PSCs) are basic cells with an indefinite self-renewal capacity and the potential to generate all the cell types of the three germinal layers. The types of PSCs known to date include embryonic stem (ES) and induced pluripotent stem (iPS) cells. ES cells are derived from the inner cell mass (ICM) of blastocyst-stage embryos. iPS cells are generated by reprogramming somatic cells back to pluripotent state with defined reprogramming factors, Oct4, Sox2, Klf4 and c-Myc (also known as Yamanaka factors). PSCs including ES cells and iPS cells are categorized into two groups by their morphology, gene expression profile and external signal dependence. Conventional mouse-type ES/iPS cells are called 'naive state' cells. They are mainly maintained under the control of LIF and BMP signaling. On the other hand, human-type ES/iPS cells, which are in need of Activin and FGF signaling, are termed 'primed state'. However, these signaling pathways converge towards the activation of a core transcriptional network that is similar in both groups and involves OCt4, Nanog and Sox2. The three transcription factors and their downstream target genes coordinately promote self-renewal and pluripotency.

[Interactions and regulation (reference wiring, genes placed by orthology)]
LIF activates LIFR/IL6ST.
LIFR/IL6ST activates JAK1/JAK2/JAK3, GRB2 and PIK3CA group (PIK3CA, PIK3CB, PIK3CD, PIK3R2, PIK3R1, 102395384 [PIK3R1_2_3]).
PIK3CA group indirectly activates AKT3/AKT1/AKT2.
GRB2 indirectly activates MAP2K1/MAP2K2.
MAP2K1/MAP2K2 activates MAPK1/MAPK3 by phosphorylation.
MAPK1/MAPK3 inhibits TBX3.
TBX3 induces expression of NANOG.
NANOG induces expression of POU5F1.
POU5F1 induces expression of SOX2.
SOX2 induces expression of NANOG.
JAK1/JAK2/JAK3 activates STAT3.
STAT3 induces expression of KLF4/123464720 [KLF4] and MYC.
KLF4/123464720 [KLF4] induces expression of SOX2.
INHBB group (INHBB, INHBC, INHBE, 102396373 [INHBA]) activates ACVR1B group (ACVR1B, ACVR1C, ACVR2A, ACVR2B).
ACVR1B group activates SMAD2/SMAD3.
NODAL activates ACVR1B group.
BMP4 activates BMPR1A group (BMPR1A, BMPR1B, ACVR1, BMPR2).
BMPR1A group activates SMAD1/SMAD5/SMAD9.
BMPR1A group indirectly inhibits MAPK1/MAPK3 and MAPK14/MAPK13/MAPK12.
SMAD1/SMAD5/SMAD9 induces expression of DUSP9 and ID1 group (ID1, ID2, ID3, ID4).
SMAD1/SMAD5/SMAD9 binds SMAD4.
DUSP9 inhibits MAPK1/MAPK3.
WNT1 group (WNT1, WNT2, WNT2B, WNT3A, WNT3, WNT4, WNT5A, WNT5B, WNT6, WNT7A, WNT7B, WNT8A, WNT8B, WNT9A, WNT9B, WNT10B, WNT10A, WNT11, WNT16) activates FZD2 group (FZD2, FZD3, FZD4, FZD5, FZD8, FZD6, FZD7, FZD1, FZD10, FZD9).
FZD2 group activates DVL1/DVL3/DVL2.
DVL1/DVL3/DVL2 inhibits GSK3B.
GSK3B inhibits CTNNB1 by phosphorylation.
CTNNB1 inhibits TCF3.
TCF3 represses expression of ESRRB.
The complex of APC/APC2 + AXIN1/AXIN2 + CTNNB1 activates TCF7.
SMAD2/SMAD3 binds SMAD4.
FGF2 activates FGFR1 group (FGFR1, FGFR2, FGFR3, FGFR4).
FGFR1 group activates KRAS/NRAS/112587129 [HRAS] and PIK3CA group.
KRAS/NRAS/112587129 [HRAS] activates RAF1.
RAF1 activates MAP2K1/MAP2K2 by phosphorylation.
IGF1 activates IGF1R.
IGF1R activates PIK3CA group.
WNT1 group activates FZD2 group.
GSK3B inhibits MYC by phosphorylation.

[Genes]
WNT2 (102392459): protein Wnt-2 [K00182]
WNT2B (102401777): protein Wnt-2b isoform X1 [K00182]
WNT3A (102410425): protein Wnt-3a isoform X1 [K00312]
WNT3 (102413171): proto-oncogene Wnt-3 isoform X1 [K00312]
WNT4 (102405649): protein Wnt-4 isoform X1 [K00408]
WNT5A (102403744): protein Wnt-5a isoform X1 [K00444]
WNT5B (102414969): protein Wnt-5b [K00444]
WNT6 (102407032): protein Wnt-6 [K00445]
WNT7A (102399122): protein Wnt-7a [K00572]
WNT7B (102401643): protein Wnt-7b [K00572]
WNT8A (102389510): protein Wnt-8a [K00714]
WNT8B (102413228): protein Wnt-8b [K00714]
PIK3CA (102400519): phosphatidylinositol 4,5-bisphosphate 3-kinase catalytic subunit alpha isoform [K00922; EC 2.7.1.153]
PIK3CB (102404165): phosphatidylinositol 4,5-bisphosphate 3-kinase catalytic subunit beta isoform isoform X1 [K00922; EC 2.7.1.153]
PIK3CD (102404610): phosphatidylinositol 4,5-bisphosphate 3-kinase catalytic subunit delta isoform isoform X1 [K00922; EC 2.7.1.153]
WNT9A (102410973): protein Wnt-9a [K01064]
WNT9B (102413713): protein Wnt-9b [K01064]
WNT10B (102404088): protein Wnt-10b [K01357]
WNT10A (102406713): protein Wnt-10a [K01357]
WNT11 (102409223): protein Wnt-11 isoform X1 [K01384]
WNT16 (102404380): protein Wnt-16 [K01558]
APC (102396874): adenomatous polyposis coli protein isoform X1 [K02085]
APC2 (102413003): adenomatous polyposis coli protein 2 isoform X2 [K02085]
CTNNB1 (102396277): catenin beta-1 [K02105]
AXIN1 (102394098): axin-1 isoform X1 [K02157]
FZD2 (123332452): frizzled-2 [K02235]
FZD3 (102398294): frizzled-3 isoform X1 [K02329]
DVL1 (102390581): segment polarity protein dishevelled homolog DVL-1 isoform X7 [K02353]
DVL3 (102400530): segment polarity protein dishevelled homolog DVL-3 isoform X3 [K02353]
DVL2 (102407432): segment polarity protein dishevelled homolog DVL-2 isoform X1 [K02353]
FZD4 (102393665): frizzled-4 [K02354]
FZD5 (102400404): frizzled-5 [K02375]
FZD8 (102404306): frizzled-8 [K02375]
FZD6 (102403371): frizzled-6 isoform X1 [K02376]
FZD7 (102390417): frizzled-7 [K02432]
FZD1 (102414897): frizzled-1 [K02432]
TCF7 (102408996): transcription factor 7 isoform X2 [K02620]
102395384: phosphoinositide-3-kinase regulatory subunit alpha/beta/delta [K02649]
PIK3R2 (102404517): phosphatidylinositol 3-kinase regulatory subunit beta isoform X1 [K02649]
PIK3R1 (102415109): phosphatidylinositol 3-kinase regulatory subunit alpha isoform X1 [K02649]
112587129: GTPase HRas-like [K02833]
FZD10 (102390891): frizzled-10 [K02842]
FZD9 (102399120): frizzled-9 [K02842]
GSK3B (102401080): glycogen synthase kinase-3 beta isoform X2 [K03083; EC 2.7.11.26]
WNT1 (102403747): proto-oncogene Wnt-1 [K03209]
FGFR1 (102407288): fibroblast growth factor receptor 1 isoform X7 [K04362; EC 2.7.10.1]
GRB2 (102394713): growth factor receptor-bound protein 2 [K04364]
RAF1 (102412922): RAF proto-oncogene serine/threonine-protein kinase isoform X1 [K04366; EC 2.7.11.1]
MAP2K1 (102396842): dual specificity mitogen-activated protein kinase kinase 1 isoform X1 [K04368; EC 2.7.12.2]
MAP2K2 (102401744): dual specificity mitogen-activated protein kinase kinase 2 isoform X1 [K04369; EC 2.7.12.2]
MAPK1 (102396206): mitogen-activated protein kinase 1 isoform X1 [K04371; EC 2.7.11.24]
MAPK3 (102403296): mitogen-activated protein kinase 3 [K04371; EC 2.7.11.24]
MYC (102402664): myc proto-oncogene protein isoform X1 [K04377]
AXIN2 (102388903): axin-2 [K04385]
MAPK14 (102397149): mitogen-activated protein kinase 14 isoform X4 [K04441; EC 2.7.11.24]
MAPK13 (102397694): mitogen-activated protein kinase 13 isoform X1 [K04441; EC 2.7.11.24]
MAPK12 (102409665): mitogen-activated protein kinase 12 isoform X3 [K04441; EC 2.7.11.24]
JAK2 (102412645): tyrosine-protein kinase JAK2 isoform X1 [K04447; EC 2.7.10.2]
AKT3 (102391021): RAC-gamma serine/threonine-protein kinase isoform X4 [K04456; EC 2.7.11.1]
AKT1 (102397969): RAC-alpha serine/threonine-protein kinase isoform X1 [K04456; EC 2.7.11.1]
AKT2 (102398761): RAC-beta serine/threonine-protein kinase [K04456; EC 2.7.11.1]
SMAD2 (102406564): mothers against decapentaplegic homolog 2 isoform X1 [K04500]
SMAD4 (102390834): mothers against decapentaplegic homolog 4 isoform X1 [K04501]
BMP4 (102398788): bone morphogenetic protein 4 isoform X4 [K04662]
NODAL (102404721): nodal homolog [K04666]
102396373: inhibin beta A chain [K04667]
102405332: left-right determination factor 2 [K04668]
ACVR2A (102408304): activin receptor type-2A [K04670; EC 2.7.11.30]
BMPR2 (102393717): bone morphogenetic protein receptor type-2 [K04671; EC 2.7.11.30]
BMPR1A (102391247): bone morphogenetic protein receptor type-1A [K04673; EC 2.7.11.30]
ACVR1 (102393535): activin receptor type-1 [K04675; EC 2.7.11.30]
SMAD1 (102414251): mothers against decapentaplegic homolog 1 [K04676]
ID1 (102390341): DNA-binding protein inhibitor ID-1 [K04680]
STAT3 (102414888): signal transducer and activator of transcription 3 isoform X1 [K04692]
LIFR (102415704): leukemia inhibitory factor receptor isoform X2 [K05058]
IL6ST (102405590): interleukin-6 receptor subunit beta [K05060]
IGF1R (102403092): insulin-like growth factor 1 receptor isoform X2 [K05087; EC 2.7.10.1]
FGFR2 (102402932): fibroblast growth factor receptor 2 isoform X12 [K05093; EC 2.7.10.1]
FGFR3 (102395462): fibroblast growth factor receptor 3 isoform X1 [K05094; EC 2.7.10.1]
FGFR4 (102413025): fibroblast growth factor receptor 4 isoform X1 [K05095; EC 2.7.10.1]
LIF (102390924): leukemia inhibitory factor isoform X1 [K05419]
IGF1 (102392528): insulin-like growth factor I isoform X6 [K05459]
KRAS (102392995): GTPase KRas isoform X2 [K07827]
NRAS (102399487): GTPase NRas isoform X2 [K07828]
ONECUT1 (102395484): hepatocyte nuclear factor 6 [K08026]
PAX6 (102401513): paired box protein Pax-6 isoform X1 [K08031]
ESRRB (102391176): steroid hormone receptor ERR2 isoform X2 [K08553]
TCF3 (102415632): transcription factor E2-alpha isoform X1 [K09063]
HAND1 (102397378): heart- and neural crest derivatives-expressed protein 1 isoform X1 [K09071]
NEUROG1 (102409768): neurogenin-1 [K09081]
REST (102396779): RE1-silencing transcription factor [K09222]
102398050: RE1-silencing transcription factor [K09222]
HOXD1 (102389484): homeobox protein Hox-D1 [K09301]
HOXB1 (102403073): homeobox protein Hox-B1 [K09301]
HOXA1 (102405877): homeobox protein Hox-A1 isoform X1 [K09301]
OTX1 (102415878): homeobox protein OTX1 [K09326]
HESX1 (102412660): homeobox expressed in ES cells 1 isoform X3 [K09354]
POU5F1 (102395613): POU domain, class 5, transcription factor 1 [K09367]
ISL1 (102405894): insulin gene enhancer protein ISL-1 isoform X1 [K09370]
ZFHX3 (102400982): zinc finger homeobox protein 3 isoform X2 [K09378]
NANOG (102395904): homeobox protein NANOG [K10164]
TBX3 (102391400): T-box transcription factor TBX3 isoform X2 [K10177]
RIF1 (102416408): telomere-associated protein RIF1 [K11138]
JAK1 (102405285): tyrosine-protein kinase JAK1 [K11217; EC 2.7.10.2]
JAK3 (102400750): tyrosine-protein kinase JAK3 isoform X1 [K11218; EC 2.7.10.2]
KAT6A (102403437): histone acetyltransferase KAT6A isoform X1 [K11305; EC 2.3.1.48]
SETDB1 (102408652): histone-lysine N-methyltransferase SETDB1 isoform X2 [K11421; EC 2.1.1.366]
BMI1 (102401299): polycomb complex protein BMI-1 [K11459]
PCGF2 (102411589): polycomb group RING finger protein 2 isoform X1 [K11460]
PCGF6 (102394609): polycomb group RING finger protein 6 [K11470]
123465814: polycomb group RING finger protein 6-like [K11470]
JARID2 (102397730): protein Jumonji isoform X2 [K11478]
PCGF1 (102390912): polycomb group RING finger protein 1 [K11487]
PCGF3 (102401417): polycomb group RING finger protein 3 isoform X1 [K11488]
PCGF5 (102413977): polycomb group RING finger protein 5 isoform X1 [K11489]
ACVR1B (102393815): activin receptor type-1B [K13567; EC 2.7.11.30]
ACVR1C (102407174): activin receptor type-1C isoform X1 [K13568; EC 2.7.11.30]
BMPR1B (102399524): bone morphogenetic protein receptor type-1B isoform X2 [K13578; EC 2.7.11.30]
ACVR2B (102405937): activin receptor type-2B isoform X2 [K13596; EC 2.7.11.30]
SMARCAD1 (102405153): SWI\/SNF-related matrix-associated actin-dependent regulator of chromatin subfamily A containing DEAD\/H box 1 isoform X2 [K14439; EC 5.6.2.-]
MEIS1 (102398914): homeobox protein Meis1 isoform X1 [K15613]
SMAD5 (102391419): mothers against decapentaplegic homolog 5 [K16790]
SMAD9 (102410280): mothers against decapentaplegic homolog 9 [K16791]
SOX2 (102400103): transcription factor SOX-2 [K16796]
ID2 (102400083): DNA-binding protein inhibitor ID-2 [K17693]
ID3 (102393379): DNA-binding protein inhibitor ID-3 [K17694]
ID4 (112579547): DNA-binding protein inhibitor ID-4 [K17695]
KLF4 (102409178): Krueppel-like factor 4 isoform X2 [K17846]
123464720: Krueppel-like factor 4 [K17846]
MYF5 (102398993): myogenic factor 5 [K18484]
ZIC3 (102411989): zinc finger protein ZIC 3 isoform X2 [K18487]
DLX5 (102402918): homeobox protein DLX-5 [K18489]
ESX1 (102396141): homeobox protein ESX1 [K18491]
LHX5 (102416414): LIM/homeobox protein Lhx5 [K18493]
FGF2 (102393273): fibroblast growth factor 2 [K18497]
DUSP9 (102416367): dual specificity protein phosphatase 9 [K18498; EC 3.1.3.16, 3.1.3.48]
SKIL (102413144): Ski-like protein [K18499]
INHBB (102398263): inhibin beta B chain [K22687]
INHBC (102403008): inhibin beta C chain [K22688]
INHBE (102403331): inhibin beta E chain [K22689]
SMAD3 (102400710): mothers against decapentaplegic homolog 3 isoform X1 [K23605]
